Pentose phosphate pathway in Kryptolebias marmoratus

Class: Carbohydrate degradation. Proteins placed by automatic annotation (unreviewed entries).

Sub-pathway: D-ribose 5-phosphate from D-ribulose 5-phosphate (non-oxidative stage)
Step 1 of 1: ribose-5-phosphate isomerase (EC 5.3.1.6). Genes: ENSKMAG00000018607.1 (A0A3Q3B7W3)
  aldehydo-D-ribose 5-phosphate = D-ribulose 5-phosphate [RHEA:14657]

Sub-pathway: D-glyceraldehyde 3-phosphate and beta-D-fructose 6-phosphate from D-ribose 5-phosphate and D-xylulose 5-phosphate (non-oxidative stage)
Step 2 of 3: transaldolase (EC 2.2.1.2). Genes: ENSKMAG00000002254.1 (A0A3Q2ZGZ9)
  D-sedoheptulose 7-phosphate + D-glyceraldehyde 3-phosphate = D-erythrose 4-phosphate + beta-D-fructose 6-phosphate [RHEA:17053]

Sub-pathway: D-ribulose 5-phosphate from D-glucose 6-phosphate (oxidative stage)
Step 1 of 3: glucose-6-phosphate dehydrogenase (NADP(+)) (EC 1.1.1.49); glucose-6-phosphate dehydrogenase [NAD(P)(+)] (EC 1.1.1.363). Genes: ENSKMAG00000011771.1 (A0A3Q3AW54), ENSKMAG00000006021.1 (A0A3Q3F317)
  D-glucose 6-phosphate + NADP(+) = 6-phospho-D-glucono-1,5-lactone + NADPH + H(+) [RHEA:15841]
Step 2 of 3: 6-phosphogluconolactonase (EC 3.1.1.31). Genes: ENSKMAG00000013980.1 (A0A3Q3AQT8)
  6-phospho-D-glucono-1,5-lactone + H2O = 6-phospho-D-gluconate + H(+) [RHEA:12556]
Step 3 of 3: phosphogluconate dehydrogenase (NADP(+)-dependent, decarboxylating) (EC 1.1.1.44). Genes: ENSKMAG00000015829.1 (A0A3Q3BA01)
  6-phospho-D-gluconate + NADP(+) = D-ribulose 5-phosphate + CO2 + NADPH [RHEA:10116]

Not placed at a step:
Other members. Genes: ENSKMAG00000006014.1 (A0A3Q2ZVW0)
